A KEGG organism pathway
Organism: Brachyspira pilosicoli WesB (Prokaryotes > Bacteria > Spirochaetota > Brachyspira)
Projected from a reference pathway through KEGG orthologs, so not all of it need apply to this organism.

[Reactions]
  Protoporphyrin => Heme. Protoporphyrin + Fe2+ <=> Heme + 2 H+ (R00310, EC 4.98.1.1). Catalysed by protoporphyrin/coproporphyrin ferrochelatase: hemH (WESB_1626).
  Adenosyl cobyrinate hexaamide => Adenosyl cobinamide. ATP + Adenosyl cobyrinate hexaamide + (R)-1-Aminopropan-2-ol <=> ADP + Orthophosphate + Adenosyl cobinamide (R07302, EC 6.3.1.10). Catalysed by adenosylcobinamide-phosphate synthase: cbiB (WESB_0858).
  Adenosyl cobyrinate hexaamide => Adenosyl cobinamide phosphate. Adenosyl cobyrinate hexaamide + D-1-Aminopropan-2-ol O-phosphate + ATP <=> Adenosyl cobinamide phosphate + ADP + Orthophosphate (R06529, EC 6.3.1.10). Catalysed by adenosylcobinamide-phosphate synthase: cbiB.
  N1-(5-Phospho-alpha-D-ribosyl)-5,6-dimethylbenzimidazole => alpha-Ribazole. N1-(5-Phospho-alpha-D-ribosyl)-5,6-dimethylbenzimidazole + H2O <=> alpha-Ribazole + Orthophosphate (R04594, EC 3.1.3.73). Catalysed by alpha-ribazole phosphatase: WESB_0857.
  Coproporphyrin III => Fe-coproporphyrin III. Fe-coproporphyrin III + 2 H+ <=> Coproporphyrin III + Fe2+ (R11329, EC 4.99.1.9). Catalysed by protoporphyrin/coproporphyrin ferrochelatase: hemH.
  Bilirubin beta-diglucuronide => D-Urobilinogen. Bilirubin beta-diglucuronide + 2 H2O + 3 Reduced acceptor <=> D-Urobilinogen + 2 D-Glucuronate + 3 Acceptor (R04979, EC 3.2.1.31). Catalysed by beta-glucuronidase: uidA (WESB_1778).

This pathway is Porphyrin metabolism - Brachyspira pilosicoli WesB.
KEGG pathway bpw00860
Class: Metabolism > Metabolism of cofactors and vitamins
